# autosomal dominant intellectual developmental disorder 59

Organism: Mus musculus
Source: Rat Genome Database disease ontology annotations
Evidence codes: ISO sequence orthology

An autosomal dominant intellectual developmental disorder that has material basis in heterozygous mutation in the CAMK2G gene on chromosome 10q22.

Genes annotated directly (1):
- Camk2g (calcium/calmodulin-dependent protein kinase II gamma): ISO from OMIM; ISO from ClinVar PMID:25741868

Identifier: DOID:0061033
Synonyms: autosomal dominant mental retardation 59; intellectual developmental disorder 59; MRD59
Parent terms: is a autosomal dominant intellectual developmental disorder
